One subsystem of 9646 (GEMsforTrophicLevels), a genome-scale metabolic model of Ailuropoda melanoleuca: 20 reactions and 14 genes.

1. HMR_4715, EC 2.7.1.33, 2.7.1.34
   ATP + pantetheine => ADP + H+ + phosphopantetheine  (mitochondria)
   Genes: PANK3 or PANK2 or PANK4 or PANK1
   Evidence: PMID 13163064, 15105273, 15659606

2. HMR_4499, EC 3.1.4.14
   H+ + mitoApo-[ACP] + phosphopantetheine => H2O + mitoACP  (mitochondria)
   Evidence: PMID 5553404, 5671058

3. HMR_4734, EC 2.7.7.3
   ATP + H+ + phosphopantetheine => dephospho-CoA + PPi  (mitochondria)
   Genes: COASY
   Evidence: PMID 11923312, 11994049, 13163064, 15893380

4. HMR_4058, EC 2.7.1.24
   ATP + dephospho-CoA => ADP + CoA + H+  (mitochondria)
   Genes: COASY
   Evidence: PMID 11923312, 11994049, 13163064, 15893380

5. HMR_4731, EC 2.7.1.33
   (R)-4-phosphopantothenoyl-cysteine + ADP + H+ <=> ATP + N-pantothenoylcysteine  (mitochondria)
   Genes: PANK3 or PANK2 or PANK4 or PANK1
   Evidence: PMID 10625688, 13630913, 15105273, 15659606, 16040613

6. HMR_4733, EC 4.1.1.36
   (R)-4-phosphopantothenoyl-cysteine + H+ => CO2 + phosphopantetheine  (mitochondria)
   Genes: PPCDC
   Evidence: PMID 11923312, 13630913, 15893380, 4459135, 6061681

7. HMR_7731, EC 3.1.3.2
   CoA + H2O => dephospho-CoA + Pi  (lysosome)
   Genes: ACP2

8. HMR_3871, EC 2.7.1.24
   ATP + dephospho-CoA => ADP + CoA + H+  (cytosol)
   Genes: COASY
   Evidence: PMID 11923312, 11994049, 13163064, 15893380

9. HMR_4498, EC 3.1.4.14
   [ACP] + H2O => apo-[ACP] + H+ + phosphopantetheine  (cytosol)
   Evidence: PMID 220505, 5671058

10. HMR_4500, EC 2.7.8.-
   apo-[ACP] + CoA => [ACP] + H+ + PAP  (cytosol)
   Genes: AASDHPPT
   Evidence: PMID 12815048, 4561013

11. HMR_4727, EC 2.7.7.3
   ATP + H+ + phosphopantetheine <=> dephospho-CoA + PPi  (cytosol)
   Genes: COASY
   Evidence: PMID 11923312, 11994049, 13163064, 15893380

12. HMR_4732, EC 3.6.1.9
   dephospho-CoA + H2O => AMP + 2 H+ + phosphopantetheine  (cytosol)
   Genes: ENPP3 or ENPP1
   Evidence: PMID 11579996, 11946484

13. HMR_8792
   H2O + phosphopantetheine => pantetheine + Pi  (cytosol)

14. HMR_4714, EC 2.7.1.33, 2.7.1.34
   ATP + pantetheine => ADP + H+ + phosphopantetheine  (cytosol)
   Genes: PANK3 or PANK2 or PANK4 or PANK1
   Evidence: PMID 13163064, 15105273, 15659606

15. HMR_4717, EC 3.5.1.92
   H2O + pantetheine <=> cysteamine + pantothenate  (cytosol)
   Genes: VNN1
   Evidence: PMID 13163064

16. HMR_4718, EC 2.7.1.33
   ATP + pantothenate => ADP + D-4-phosphopantothenate + H+  (cytosol)
   Genes: PANK3 or PANK2 or PANK4 or PANK1
   Evidence: PMID 10625688, 11923312, 13630913, 15105273, 15659606, 15893380, 16040613, 17242360, 2995137, 2999132, 4337331, 7084227

17. HMR_4723, EC 6.3.2.5
   CTP + cysteine + D-4-phosphopantothenate => (R)-4-phosphopantothenoyl-cysteine + CMP + H+ + PPi  (cytosol)
   Genes: PPCS
   Evidence: PMID 11923312, 12906824, 15893380

18. HMR_4725, EC 4.1.1.36
   (R)-4-phosphopantothenoyl-cysteine + H+ => CO2 + phosphopantetheine  (cytosol)
   Genes: PPCDC
   Evidence: PMID 11923312, 13630913, 15893380, 4459135, 6061681

19. HMR_4730, EC 2.7.1.33
   (R)-4-phosphopantothenoyl-cysteine + ADP + H+ <=> ATP + N-pantothenoylcysteine  (cytosol)
   Genes: PANK3 or PANK2 or PANK4 or PANK1
   Evidence: PMID 10625688, 13630913, 15105273, 15659606, 16040613

20. HMR_4716, EC 4.1.1.30
   H+ + N-pantothenoylcysteine => CO2 + pantetheine  (cytosol)
   Genes: GCDH or SYCE2
   Evidence: PMID 13163064

Subsystem: Pantothenate and CoA biosynthesis